Clusters of the STRING functional association network
Organism: Achromobacter denitrificans
Each line gives the genes, then the name.

OLU10249.1, ampD, OLU10251.1, OLU10252.1, OLU10350.1, OLU10060.1, OLU10061.1, OLU10062.1, OLU09427.1, OLU09428.1, OLU09429.1, OLU09430.1, OLU09431.1, OLU09472.1, OLU07707.1, OLU07708.1, OLU07739.1, OLU07333.1, OLU07070.1, OLU07072.1, OLU01728.1, OLT99765.1 -> Mixed, incl. Glutathione S-transferase, C-terminal-like, and Cold shock, CspA
OLU10249.1, ampD, OLU10251.1, OLU10252.1, OLU10350.1, OLU07707.1, OLU07708.1, OLU07739.1, OLU07333.1, OLU07070.1, OLU07072.1, OLU01728.1, OLT99765.1 -> Mixed, incl. Glutathione S-transferase, C-terminal-like, and Glutathione S-transferase, N-terminal domain
OLU10350.1, OLU07333.1, OLU07070.1, OLU07072.1, OLU01728.1, OLT99765.1 -> Glutathione S-transferase, C-terminal-like, and Glutathione S-transferase, N-terminal domain
OLU09427.1, OLU09428.1, OLU09429.1, OLU09430.1, OLU09431.1, OLU09472.1 -> Mixed, incl. Cold shock, CspA, and Cell-cell signaling
OLU08082.1, OLU08083.1, OLU07915.1, OLU07916.1, OLU07227.1, OLU04551.1, OLU04552.1, OLU02879.1, OLU02880.1, OLU02882.1, pcm, surE, OLU00788.1, amn, OLU00777.1, OLU00787.1, OLU00286.1, OLU00287.1 -> Mostly uncharacterized, incl. Nucleotidase activity, and LysM domain
OLU07227.1, OLU02879.1, OLU02880.1, OLU02882.1, pcm, surE, OLU00788.1, amn, OLU00777.1, OLU00787.1 -> Mixed, incl. LysM domain, and NlpC/P60 family
OLU02879.1, OLU02880.1, OLU02882.1, pcm, surE -> Mixed, incl. LysM domain, and Ribosomal RNA adenine dimethylase
OLU07227.1, OLU00788.1, amn, OLU00777.1, OLU00787.1 -> Mixed, incl. NlpC/P60 family, and Phosphorylase superfamily
OLU08082.1, OLU08083.1, OLU07915.1, OLU07916.1, OLU04551.1, OLU04552.1, OLU00286.1, OLU00287.1 -> Mixed, incl. Nitroreductase, and (S)-2-haloacid dehalogenase activity
OLU10280.1, OLU10206.1, OLU10207.1, OLU10208.1, OLU10210.1, OLU09729.1, OLU09841.1, fadH, OLU09843.1, OLU09845.1, OLU09619.1, OLU09368.1, OLU09400.1, OLU09328.1, OLU09119.1, pcaF, OLU08227.1, OLU08228.1, OLU08229.1, OLU08230.1, OLU08071.1, OLU07977.1, OLU07887.1, fadE, OLU07499.1, OLU07543.1, OLU07298.1, OLU07308.1, OLU07309.1, OLU07310.1, OLU07013.1, OLU07042.1, OLU06742.1, OLU06655.1, OLU06394.1, OLU06419.1, OLU05582.1, OLU05084.1, OLU04476.1, OLU04452.1, OLU04453.1, OLU04454.1, OLU01723.1, OLU01719.1, OLU01441.1, OLU01442.1, OLU01443.1, OLU01444.1, OLU01445.1, OLU01446.1, OLU01211.1, BVK87_30220, OLT99080.1, OLT99078.1, BVK87_30940, OLT98670.1, OLT98671.1 -> Fatty acid degradation, and Enoyl-CoA hydratase/isomerase
OLU10280.1, OLU10206.1, OLU10207.1, OLU10208.1, OLU10210.1, OLU09729.1, OLU09841.1, fadH, OLU09843.1, OLU09845.1, OLU09619.1, OLU09368.1, OLU09400.1, OLU09119.1, pcaF, OLU07977.1, OLU07887.1, fadE, OLU07499.1, OLU07298.1, OLU07013.1, OLU07042.1, OLU06655.1, OLU06394.1, OLU05582.1, OLU05084.1, OLU04452.1, OLU04453.1, OLU04454.1, OLU01723.1, OLU01719.1, OLU01441.1, OLU01442.1, OLU01443.1, OLU01444.1, OLU01445.1, OLU01446.1, OLU01211.1, BVK87_30220, OLT99080.1, OLT99078.1, BVK87_30940, OLT98670.1, OLT98671.1 -> Mixed, incl. Enoyl-CoA hydratase/isomerase, and 3-hydroxyacyl-CoA dehydrogenase, C-terminal domain
OLU10280.1, OLU10206.1, OLU10207.1, OLU10208.1, OLU10210.1, OLU09729.1, OLU09841.1, OLU09843.1, OLU09368.1, OLU09400.1, OLU09119.1, pcaF, OLU07977.1, OLU07887.1, fadE, OLU07499.1, OLU07298.1, OLU07013.1, OLU07042.1, OLU06655.1, OLU06394.1, OLU05084.1, OLU04452.1, OLU04453.1, OLU04454.1, OLU01723.1, OLU01719.1, OLU01441.1, OLU01442.1, OLU01443.1, OLU01444.1, OLU01445.1, OLU01446.1, OLU01211.1, BVK87_30220, OLT99080.1, OLT99078.1 -> Mixed, incl. Enoyl-CoA hydratase/isomerase, and 3-hydroxyacyl-CoA dehydrogenase, C-terminal domain
OLU10280.1, OLU09729.1, OLU09841.1, OLU09843.1, OLU09368.1, OLU09400.1, OLU09119.1, OLU07887.1, fadE, OLU07499.1, OLU07298.1, OLU05084.1, OLU04452.1, OLU04453.1, OLU04454.1, OLU01723.1, OLU01719.1, OLU01441.1, OLU01442.1, OLU01443.1, OLU01444.1, OLU01445.1, OLU01446.1, OLU01211.1, OLT99080.1 -> NAD+ binding, and Enoyl-CoA hydratase/isomerase
OLU10280.1, OLU09729.1, OLU09841.1, OLU09843.1, OLU09368.1, OLU09400.1, OLU09119.1, OLU07887.1, fadE, OLU07499.1, OLU07298.1, OLU05084.1, OLU04452.1, OLU04453.1, OLU04454.1, OLU01719.1, OLU01211.1, OLT99080.1 -> Enoyl-CoA hydratase/isomerase, and 3-hydroxyacyl-CoA dehydrogenase, C-terminal domain
OLU09729.1, OLU09841.1, OLU09368.1, OLU09400.1, OLU09119.1, OLU07887.1, fadE, OLU04452.1, OLU04453.1, OLU04454.1, OLU01211.1, OLT99080.1 -> Mixed, incl. NAD+ binding, and Acyl-CoA dehydrogenase, C-terminal domain
OLU09119.1, OLU07887.1, fadE, OLU04452.1, OLU04453.1, OLU04454.1, OLU01211.1 -> Mixed, incl. 3-hydroxyacyl-CoA dehydrogenase, NAD binding domain, and 3-hydroxybutyryl-CoA epimerase activity
OLU09729.1, OLU09841.1, OLU09368.1, OLU09400.1, OLT99080.1 -> 3-hydroxyacyl-CoA dehydrogenase, C-terminal domain, and Toluene degradation
OLU01723.1, OLU01443.1, OLU01444.1, OLU01445.1, OLU01446.1 -> 3-hydroxybutyryl-CoA epimerase activity, and Acyl-CoA dehydrogenase/oxidase C-terminal
OLU10206.1, OLU10207.1, OLU10208.1, OLU10210.1, pcaF, OLU07977.1, OLU07042.1, OLU06655.1, OLU06394.1, OLT99078.1 -> Mixed, incl. Thiolase, active site, and Acyl-CoA dehydrogenase, conserved site
OLU10208.1, pcaF, OLU07042.1, OLU06655.1, OLU06394.1 -> Thiolase, active site, and Acyl-CoA dehydrogenase, conserved site
OLU10206.1, OLU10207.1, OLU10210.1, OLU07977.1, OLT99078.1 -> Mixed, incl. Acetyl-CoA carboxylase, and Leucine catabolic process
fadH, OLU09845.1, OLU09619.1, OLU05582.1, BVK87_30940, OLT98670.1, OLT98671.1 -> Mixed, incl. Electron transfer flavoprotein domain, and NAD(P)-binding Rossmann-like domain
OLU09328.1, OLU08227.1, OLU08228.1, OLU08229.1, OLU08230.1, OLU08071.1, OLU07543.1, OLU07308.1, OLU07309.1, OLU07310.1, OLU06742.1, OLU06419.1, OLU04476.1 -> Mixed, incl. Acyl-CoA dehydrogenase, C-terminal domain, and N-terminal half of MaoC dehydratase
OLU09328.1, OLU08071.1, OLU07308.1, OLU07309.1, OLU07310.1, OLU06742.1, OLU06419.1 -> Mixed, incl. Catalase-related immune-responsive, and Acyl-CoA dehydrogenase, C-terminal domain
OLU08227.1, OLU08228.1, OLU08229.1, OLU08230.1, OLU07543.1, OLU04476.1 -> Mixed, incl. Carnitine 3-dehydrogenase activity, and Thiolase, N-terminal domain
OLU01710.1, OLU01711.1, OLU01712.1, OLU01721.1, OLU01722.1 -> Mixed, incl. Thiolase, and Nitronate monooxygenase activity
OLU09550.1, OLU09551.1, OLU09552.1, OLU09553.1, OLU09554.1, OLU09555.1, OLU09556.1 -> Mixed, incl. 3-hydroxybutyryl-CoA epimerase activity, and Thiolase, N-terminal domain
OLU09558.1, OLU09559.1, OLU09561.1, OLU09562.1, OLU09563.1, OLU09595.1, OLU09564.1, OLU09565.1, OLU09566.1, OLU09567.1, OLU09568.1 -> Mixed, incl. Domain of unknown function DUF35, rubredoxin-like zinc ribbon domain, N-terminal, and Acyl-CoA dehydrogenase, C-terminal domain
OLU09562.1, OLU09563.1, OLU09595.1, OLU09564.1, OLU09567.1, OLU09568.1 -> Mixed, incl. Domain of unknown function DUF35, rubredoxin-like zinc ribbon domain, N-terminal, and Steroid dehydrogenase activity
OLU01212.1, OLU01213.1, OLU01214.1, OLU01215.1, OLU01216.1 -> Mixed, incl. Monocarboxylic acid transmembrane transporter activity, and Ethylbenzene degradation
OLU09124.1, OLU09125.1, OLU09126.1, OLU09127.1, OLU09128.1, OLU09129.1 -> Mixed, incl. 3-oxoacid CoA-transferase, subunit A, and 3-hydroxybutyryl-CoA epimerase activity
OLU10001.1, OLU08467.1, OLU07761.1, OLU07762.1, OLU07763.1, OLU07764.1, OLU07765.1, OLU07766.1, OLU07767.1, OLU07768.1, OLU04548.1 -> Mixed, incl. Alcohol dehydrogenase-like, C-terminal, and Nitronate monooxygenase
OLU07761.1, OLU07762.1, OLU07764.1, OLU07765.1, OLU07766.1, OLU07768.1 -> Mixed, incl. Nitronate monooxygenase, and Domain of unknown function DUF35, rubredoxin-like zinc ribbon domain, N-terminal
OLU05061.1, OLU04537.1, OLU04538.1, OLU04539.1, OLU04569.1, OLU04540.1, OLU04541.1, OLU04542.1, OLU01713.1, OLU01715.1, OLU01716.1, OLU01717.1 -> Mixed, incl. Steroid dehydrogenase activity, and 3-Oxoacyl-[acyl-carrier-protein (ACP)] synthase III
OLU04539.1, OLU04569.1, OLU04540.1, OLU04541.1, OLU04542.1 -> Mixed, incl. Steroid dehydrogenase activity, and 3-Oxoacyl-[acyl-carrier-protein (ACP)] synthase III
OLU05061.1, OLU01713.1, OLU01715.1, OLU01716.1, OLU01717.1 -> Steroid dehydrogenase activity, and Short-chain dehydrogenase/reductase, conserved site
rpoD, rpoA, rpoZ, rpoC, rpoB -> RNA polymerase
OLU08121.1, OLU08122.1, OLU08123.1, OLU08124.1, OLU08125.1 -> Mixed, incl. MaoC like domain, and Thiolase, N-terminal domain
OLU09537.1, OLU09538.1, OLU09539.1, OLU09540.1, OLU09541.1, OLU09542.1, OLU09543.1 -> Mixed, incl. Acyl-CoA dehydrogenase N terminal , and Toluene degradation
OLU07674.1, OLU07675.1, OLU07676.1, OLU05666.1, OLU05667.1, OLU05668.1, OLU05073.1, OLU05074.1, OLU05075.1, OLU05088.1, OLU05076.1, OLU05077.1, OLU05079.1, OLU05080.1, OLU05089.1, OLU05081.1, OLU05082.1 -> Mixed, incl. DUF35 OB-fold domain, acyl-CoA-associated, and C-acyltransferase activity
